Biosynthesis of ansamycins in Mycosphaerella graminicola (strain CBS 115943 / IPO323)
Subsystem of Path2Models BMID000000142190, a genome-scale metabolic model of Mycosphaerella graminicola (strain CBS 115943 / IPO323). It holds 1 reaction and 2 genes.
The model assigns no subsystems; reactions are grouped by the KEGG pathway of their KEGG reaction, so a group may be only a fragment of its pathway. Arrows are two-way because the pipeline did not curate directions.

1. sedoheptulose-7-phosphate:D-glyceraldehyde-3-phosphate glycolaldehydetransferase, EC 2.2.1.-, 2.2.1.1
   sedoheptulose 7-phosphate(2-) + 1-deoxy-1-imino-D-erythrose 4-phosphate <-> 3-amino-3-deoxy-D-fructose 6-phosphate + D-ribose 5-phosphate  (intracellular)
   Genes: TKL1 or MYCGRDRAFT_86253